EMBL GEMs Bacillus cohnii NBRC 15565: Alternate Carbon Metabolism
Organism: Bacillus cohnii NBRC 15565
85 reactions and 76 genes.
The model file names no subsystems; reactions are grouped by the subsystem or pathway that their identifiers have in BiGG, VMH, KEGG or MetaCyc, so a group may be only a fragment of its pathway.

1. 2-dehydro-D-gluconate reductase (NADH) (2DGLCNRx)
   H+ + NADH + 2-Dehydro-D-gluconate => D-Gluconate + NAD+  (cytosol)
   Genes: WP_066420948.1

2. 5-dehydro-D-gluconate reductase (5DGLCNR), EC 1.1.1.69
   5-Dehydro-D-gluconate + H+ + NADPH <=> D-Gluconate + NADP+  (cytosol)
   Genes: WP_066412252.1

3. Gluconokinase (GNK), EC 2.7.1.12
   ATP + D-Gluconate => 6-Phospho-D-gluconate + ADP + H+  (cytosol)
   Genes: WP_084380696.1

4. 2-dehydro-D-gluconate reductase (NADPH) (2DGLCNRy), EC 1.1.1.215
   H+ + NADPH + 2-Dehydro-D-gluconate => D-Gluconate + NADP+  (cytosol)
   Genes: WP_066420948.1

5. Arbutin 6-phosphate glucohydrolase (AB6PGH), EC 3.2.1.86
   Arbutin 6-phosphate + H2O => D-Glucose 6-phosphate + Hydroquinone  (cytosol)
   Genes: WP_066421816.1

6. Fructoselysine phosphate deglycase (FRULYSDG)
   Fructoselysine Phosphate + H2O <=> D-Glucose 6-phosphate + L-Lysine  (cytosol)
   Genes: WP_066411131.1

7. Phosphoglucomutase (PGMT), EC 5.4.2.5
   D-Glucose 1-phosphate <=> D-Glucose 6-phosphate  (cytosol)
   Genes: WP_066419772.1

8. N-acetylmuramate 6-phosphate hydrolase (ACM6PH), EC 4.2.1.126
   N-acetylmuramate 6-phosphate + H2O => N-Acetyl-D-glucosamine 6-phosphate + D-Lactate  (cytosol)
   Genes: WP_066421012.1

9. N-acetylglucosamine-6-phosphate deacetylase (AGDC), EC 3.5.1.25
   N-Acetyl-D-glucosamine 6-phosphate + H2O => Acetate + D-Glucosamine 6-phosphate  (cytosol)
   Genes: WP_066418875.1 or WP_066421334.1

10. Glucosamine-6-phosphate deaminase (G6PDA), EC 3.5.99.6
   D-Glucosamine 6-phosphate + H2O => D-Fructose 6-phosphate + Ammonium  (cytosol)
   Genes: WP_066418874.1

11. D-fructose 6-phosphate phosphatase (F6PP)
   D-Fructose 6-phosphate + H2O => D-Fructose + Phosphate  (cytosol)
   Genes: WP_066419187.1 or WP_066420781.1

12. Hexokinase (D-fructose:ATP) (HEX7), EC 2.7.1.4
   ATP + D-Fructose => ADP + D-Fructose 6-phosphate + H+  (cytosol)
   Genes: WP_066418756.1 or WP_066419785.1

13. Mannitol-1-phosphate 5-dehydrogenase (M1PD), EC 1.1.1.17
   D-Mannitol 1-phosphate + NAD+ <=> D-Fructose 6-phosphate + H+ + NADH  (cytosol)
   Genes: WP_066411344.1

14. N-acetylmannosamine 6-phosphate epimerase (AMANAPEr), EC 5.1.3.9
   N-Acetyl-D-mannosamine 6-phosphate <=> N-Acetyl-D-glucosamine 6-phosphate  (cytosol)
   Genes: WP_084380073.1

15. Aldehyde dehydrogenase (propanal, NADP) (ALDD3y)
   H2O + NADP+ + Propanal => 2 H+ + NADPH + Propionate (n-C3:0)  (cytosol)
   Genes: WP_066410891.1

16. Propionate kinase (PPAKr), EC 2.7.2.15
   ADP + Propanoyl phosphate <=> ATP + Propionate (n-C3:0)  (cytosol)
   Genes: WP_066421356.1

17. Aldehyde dehydrogenase (butanal, NAD) (ALDD4)
   Butanal + H2O + NAD+ => Butyrate (n-C4:0) + 2 H+ + NADH  (cytosol)
   Genes: WP_066421609.1

18. Allantoate amidohydrolase (ALLTAMH), EC 3.5.3.9
   Allantoate + 2 H+ + 2 H2O => CO2 + 2 Ammonium + (-)-Ureidoglycolate  (cytosol)
   Genes: WP_066414449.1 or WP_066417966.1

19. N-acetyl-D-mannosamine kinase (AMANK), EC 2.7.1.60
   N-Acetyl-D-mannosamine + ATP => N-Acetyl-D-mannosamine 6-phosphate + ADP + H+  (cytosol)
   Genes: WP_066421704.1

20. L-fucose isomerase (ARABDI), EC 5.3.1.3
   D Arabinose <=> D-Ribulose  (cytosol)
   Genes: WP_066416533.1

21. L-arabinose isomerase (ARAI), EC 5.3.1.4
   L-Arabinose <=> L-Ribulose  (cytosol)

22. L-ribulokinase (L-ribulose) (RBK_L1), EC 2.7.1.16
   ATP + L-Ribulose => ADP + H+ + L-Ribulose 5-phosphate  (cytosol)
   Genes: WP_066420782.1

23. L-ribulose-phosphate 4-epimerase (RBP4E), EC 5.1.3.4
   L-Ribulose 5-phosphate <=> D-Xylulose 5-phosphate  (cytosol)
   Genes: WP_066420793.1

24. Arginine deiminase (ARGDr), EC 3.5.3.6
   L-Arginine + H2O => L-Citrulline + Ammonium  (cytosol)
   Genes: WP_066418178.1

25. L-ascorbate 6-phosphate lactonase (ASCBPL), EC 3.1.1.-
   L-ascorbate-6-phosphate + H2O => 3-keto-L-gulonate-6-phosphate + H+  (cytosol)
   Genes: WP_066421372.1

26. 3-keto-L-gulonate 6-phosphate decarboxylase (KG6PDC), EC 4.1.1.85
   3-keto-L-gulonate-6-phosphate + H+ => CO2 + L-Xylulose 5-phosphate  (cytosol)

27. L-xylulose 5-phosphate 3-epimerase (X5PL3E), EC 5.1.3.22
   L-Xylulose 5-phosphate => L-Ribulose 5-phosphate  (cytosol)
   Genes: WP_066420793.1

28. 3,5-cyclic-nucleotide phosphodiesterase (CDGUNPD)
   H2O + Cyclic diguanosine monophosphate => H+ + 5-Phosphoguanylyl(3->5)guanosine  (cytosol)
   Genes: WP_066410812.1 or WP_066416211.1 or WP_066417415.1 or WP_066419590.1 or WP_066420881.1 or WP_066421884.1 or WP_084380441.1

29. Cytidine hydrolase (CYTDH), EC 3.2.2.8
   Cytidine + H2O => Cytosine + D-Ribose  (cytosol)
   Genes: WP_066412606.1 or WP_066416203.1

30. Ribokinase (RBK), EC 2.7.1.15
   ATP + D-Ribose => ADP + H+ + Alpha-D-Ribose 5-phosphate  (cytosol)
   Genes: WP_066416202.1

31. Phosphopentomutase (PPM), EC 5.4.2, 5.4.2.2, 5.4.2.7
   Alpha-D-Ribose 1-phosphate <=> Alpha-D-Ribose 5-phosphate  (cytosol)
   Genes: WP_066414554.1

32. Ribose 5-phosphate phosphatase (R5PP)
   H2O + Alpha-D-Ribose 5-phosphate => Phosphate + D-Ribose  (cytosol)
   Genes: WP_066419187.1 or WP_066420781.1

33. Deoxyribokinase (DRBK), EC 2.7.1.15
   ATP + Deoxyribose => 2-Deoxy-D-ribose 5-phosphate + ADP + H+  (cytosol)
   Genes: WP_066416202.1

34. Deoxyribose-phosphate aldolase (DRPA), EC 4.1.2.4
   2-Deoxy-D-ribose 5-phosphate => Acetaldehyde + Glyceraldehyde 3-phosphate  (cytosol)
   Genes: WP_066418642.1

35. Aldehyde dehydrogenase (acetaldehyde, NAD) (ALDD2x), EC 1.2.1.5
   Acetaldehyde + H2O + NAD+ => Acetate + 2 H+ + NADH  (cytosol)
   Genes: WP_066410869.1 or WP_066410891.1 or WP_066416479.1 or WP_066421609.1 or (WP_066410869.1 and WP_066416479.1)

36. Aldehyde dehydrogenase (acetaldehyde, NADP) (ALDD2y), EC 1.2.1.5
   Acetaldehyde + H2O + NADP+ => Acetate + 2 H+ + NADPH  (cytosol)
   Genes: WP_066410891.1

37. Tagatose-bisphosphate aldolase (TGBPA), EC 4.1.2.40
   D-Tagatose 1,6-biphosphate <=> Dihydroxyacetone phosphate + Glyceraldehyde 3-phosphate  (cytosol)

38. Alkaline phosphatase (ALKP), EC 3.1.3.2
   Dihydroxyacetone phosphate + H2O => Dihydroxyacetone + Phosphate  (cytosol)
   Genes: WP_066416216.1

39. Phosphopentomutase 2 (deoxyribose) (PPM2), EC 5.4.2.7
   2-Deoxy-D-ribose 1-phosphate <=> 2-Deoxy-D-ribose 5-phosphate  (cytosol)
   Genes: WP_066414554.1

40. Beta-fructofuranosidase (FFSD), EC 3.2.1.26
   H2O + Sucrose 6-phosphate => D-Fructose + D-Glucose 6-phosphate  (cytosol)
   Genes: WP_066418753.1

41. Fructose-1-phosphate kinase (FRUK), EC 2.7.1.56
   ATP + D-Fructose 1-phosphate => ADP + D-Fructose 1,6-bisphosphate + H+  (cytosol)
   Genes: WP_066415824.1

42. Fructoselysine 3-epimerase (FRULYSE)
   Psicoselysine <=> Fructoselysine  (cytosol)
   Genes: WP_066411260.1

43. Fructoselysine Kinase (FRULYSK)
   ATP + Fructoselysine => ADP + Fructoselysine Phosphate + H+  (cytosol)
   Genes: WP_066411128.1 or WP_084380116.1

44. Glucuronate isomerase (D-glucuronate) (GUI1), EC 5.3.1.12
   D-Glucuronate <=> D-Fructuronate  (cytosol)
   Genes: WP_066421415.1

45. Glucuronate isomerase (D-galacturonate) (GUI2), EC 5.3.1.12
   D-Galacturonate <=> D-Tagaturonate  (cytosol)
   Genes: WP_066421415.1

46. Hydroxypyruvate reductase (NADH) (HPYRRx), EC 1.1.1.81
   H+ + Hydroxypyruvate + NADH => (R)-Glycerate + NAD+  (cytosol)
   Genes: WP_066412069.1 or WP_066420948.1

47. Hydroxypyruvate reductase (NADPH) (HPYRRy), EC 1.1.1.81
   H+ + Hydroxypyruvate + NADPH => (R)-Glycerate + NADP+  (cytosol)
   Genes: WP_066412069.1 or WP_066420948.1

48. Ketoinositol reductase (INOSR)
   Myo-Inositol + NADP+ <=> H+ + NADPH + 2-Inosose  (cytosol)
   Genes: WP_066421407.1

49. Lactaldehyde dehydrogenase (LCADi), EC 1.2.1.22
   H2O + L-Lactaldehyde + NAD+ => 2 H+ + L-Lactate + NADH  (cytosol)
   Genes: WP_066410891.1 or WP_066421609.1

50. Lacaldehyde reductase (S-propane-1,2-diol forming) (LCARS), EC 1.1.1.77
   H+ + L-Lactaldehyde + NADH <=> (S)-Propane-1,2-diol + NAD+  (cytosol)
   Genes: WP_066416479.1 or WP_066417042.1

51. Malate decarboxylating oxidoreductase (decarboxylating) (MALDDH), EC 1.1.1.83
   D-Malate + NAD+ => CO2 + NADH + Pyruvate  (cytosol)
   Genes: WP_066410871.1

52. Maltodextrin glucosidase (maltoheptaose) (MLTG5), EC 3.2.1.20
   H2O + Maltoheptaose => D-Glucose + Maltohexaose  (cytosol)
   Genes: WP_066415520.1

53. Maltodextrin glucosidase (maltohexaose) (MLTG4), EC 3.2.1.20
   H2O + Maltohexaose => D-Glucose + Maltopentaose  (cytosol)
   Genes: WP_066415520.1

54. Maltodextrin glucosidase (maltopentaose) (MLTG3), EC 3.2.1.74
   H2O + Maltopentaose => D-Glucose + Maltotetraose  (cytosol)
   Genes: WP_066415520.1

55. Maltodextrin glucosidase (maltotetraose) (MLTG2)
   H2O + Maltotetraose => D-Glucose + Maltotriose  (cytosol)
   Genes: WP_066415520.1 or WP_066420099.1

56. Maltodextrin glucosidase (maltotriose) (MLTG1), EC 3.2.1.20
   H2O + Maltotriose => D-Glucose + Maltose  (cytosol)
   Genes: WP_066415520.1 or WP_066420099.1

57. Phosphofructokinase (PFK_2), EC 2.7.1.56
   ATP + D-Tagatose 6-phosphate => ADP + H+ + D-Tagatose 1,6-biphosphate  (cytosol)
   Genes: WP_066420127.1

58. Phosphoglycolate phosphatase (PGLYCP), EC 3.1.3.18
   2-Phosphoglycolate + H2O => Glycolate + Phosphate  (cytosol)
   Genes: WP_066411125.1 or WP_066411559.1 or WP_066414440.1 or WP_066421698.1

59. Phosphomannomutase (PMANM), EC 5.4.2.8
   D-Mannose 1-phosphate <=> D-Mannose 6-phosphate  (cytosol)
   Genes: WP_066419459.1

60. Mannose 6-phosphate phosphatase (MN6PP)
   H2O + D-Mannose 6-phosphate => D-Mannose + Phosphate  (cytosol)
   Genes: WP_066419187.1 or WP_066420781.1 or WP_066420945.1

61. Hexokinase (D-mannose:ATP) (HEX4), EC 2.7.1.7
   ATP + D-Mannose => ADP + H+ + D-Mannose 6-phosphate  (cytosol)

62. Pyruvate synthase (POR3b)
   2-Oxobutanoate + CoA + Ferredoxin (oxidized form 4:2) <=> CO2 + H+ + Propanoyl-CoA + Ferredoxin (reduced form 4:2)  (cytosol)

63. 4-methyl-2-oxopentaoate dehydrogenase (ferredoxin) (VOR1b)
   4-Methyl-2-oxopentanoate + CoA + Ferredoxin (oxidized form 4:2) <=> CO2 + H+ + Isovaleryl-CoA + Ferredoxin (reduced form 4:2)  (cytosol)

64. 3-oxoacid CoA-transferase (Succinyl-CoA: 3-methylbutanoate) (OCOAT2r)
   Succinyl-CoA + 3-Methylbutanoic acid <=> Succinate + Isovaleryl-CoA  (cytosol)

65. Propanoyl-CoA: succinate CoA-transferase (PPCSCT), EC 2.8.3.1
   Propanoyl-CoA + Succinate => Propionate (n-C3:0) + Succinyl-CoA  (cytosol)
   Genes: WP_066418176.1

66. Methylmalonyl-CoA mutase (MMM)
   Succinyl-CoA => (S)-Methylmalonyl-CoA  (cytosol)
   Genes: WP_066412999.1

67. Methylmalonyl-CoA decarboxylase (MMCD), EC 4.1.1.9
   H+ + (S)-Methylmalonyl-CoA => CO2 + Propanoyl-CoA  (cytosol)

68. Phosphate acetyltransferase (PTA2), EC 2.3.1.8
   Phosphate + Propanoyl-CoA => CoA + Propanoyl phosphate  (cytosol)
   Genes: WP_066421944.1

69. Methylmalonyl-CoA epimerase (MME), EC 5.1.99.1
   (R)-Methylmalonyl-CoA <=> (S)-Methylmalonyl-CoA  (cytosol)
   Genes: WP_066413020.1

70. Methylmalonyl-CoA mutase (MMM2), EC 5.4.99.2
   Succinyl-CoA => (R)-Methylmalonyl-CoA  (cytosol)
   Genes: WP_066412999.1 or (WP_066412999.1 and WP_084380232.1)

71. Sucrose hydrolyzing enzyme (SUCR), EC 3.2.1.48
   H2O + Sucrose => D-Fructose + D-Glucose  (cytosol)
   Genes: WP_066415520.1 or WP_066418753.1

72. Taurine dioxygenase (TAUDO), EC 1.14.11.17
   2-Oxoglutarate + O2 + Taurine => Aminoacetaldehyde + CO2 + H+ + Sulfite + Succinate  (cytosol)

73. Trehalose-6-phosphate hydrolase (TRE6PH), EC 3.2.1.93
   H2O + Alpha,alpha'-Trehalose 6-phosphate => D-Glucose 6-phosphate + D-Glucose  (cytosol)
   Genes: WP_066413651.1

74. Alpha,alpha-trehalase (periplasm) (TREHpp), EC 3.2.1.28
   H2O + Trehalose => 2 D-Glucose  (periplasm)

75. UDPglucose 4-epimerase (UDPG4E), EC 5.1.3.2
   UDPglucose <=> UDPgalactose  (cytosol)
   Genes: WP_066411069.1 or WP_066414126.1 or WP_066414721.1 or WP_066419418.1 or WP_066419425.1 or WP_066420813.1

76. Uridine hydrolase (URIH), EC 3.2.2.3
   H2O + Uridine => D-Ribose + Uracil  (cytosol)
   Genes: WP_066412606.1 or WP_066416203.1

77. Xylose isomerase (XYLI1), EC 5.3.1.5
   D-Xylose <=> D-Xylulose  (cytosol)

78. Xylulokinase (XYLK), EC 2.7.1.17
   ATP + D-Xylulose => ADP + H+ + D-Xylulose 5-phosphate  (cytosol)

79. Glycerol-3-phosphatase (G3PT), EC 3.1.3.21
   Glycerol 3-phosphate + H2O => Glycerol + Phosphate  (cytosol)
   Genes: WP_066419187.1 or WP_066420781.1

80. Glycerol dehydrogenase (GLYCDx), EC 1.1.1.6
   Glycerol + NAD+ => Dihydroxyacetone + H+ + NADH  (cytosol)
   Genes: WP_066420820.1

81. Glycerol kinase (GLYK), EC 2.7.1.30
   ATP + Glycerol => ADP + Glycerol 3-phosphate + H+  (cytosol)
   Genes: WP_066419458.1

82. Gamma-glutamyl-gamma aminobutyric acid dehydrogenase (GGGABADr), EC 1.2.1.-
   Gamma-glutamyl-gamma-butyraldehyde + H2O + NADP+ <=> Gamma-glutamyl-gamma aminobutyric acid + 2 H+ + NADPH  (cytosol)
   Genes: WP_066410869.1

83. Gamma-glutamyl-gamma-aminobutyric acid hydrolase (GGGABAH), EC 3.5.1.94
   Gamma-glutamyl-gamma aminobutyric acid + H2O => 4-Aminobutanoate + L-Glutamate  (cytosol)

84. Gamma glutamyl putrescine synthase (GGPTRCS), EC 6.3.1.11
   ATP + L-Glutamate + Putrescine => ADP + Gamma-glutamyl-putrescine + H+ + Phosphate  (cytosol)

85. Gamma glutamyl putrescine oxidase (GGPTRCO)
   Gamma-glutamyl-putrescine + H2O + O2 => Gamma-glutamyl-gamma-butyraldehyde + Hydrogen peroxide + Ammonium  (cytosol)
   Genes: WP_066415920.1

Genes: WP_066420948.1, WP_066412252.1, WP_066421816.1, WP_066421012.1, WP_066418875.1, WP_066421334.1, WP_066410869.1, WP_066410891.1, WP_066416479.1, WP_066421609.1, WP_066416216.1, WP_066414449.1, WP_066417966.1, WP_084380073.1, WP_066421704.1, WP_066416533.1, WP_066418178.1, WP_066421372.1, WP_066410812.1, WP_066416211.1, WP_066417415.1, WP_066419590.1, WP_066420881.1, WP_066421884.1, WP_084380441.1, WP_066412606.1, WP_066416203.1, WP_066416202.1, WP_066418642.1, WP_066419187.1, WP_066420781.1, WP_066418753.1, WP_066415824.1, WP_066411131.1, WP_066411260.1, WP_066411128.1, WP_084380116.1, WP_066418874.1, WP_066415920.1, WP_066420820.1, WP_066419458.1, WP_084380696.1, WP_066421415.1, WP_066418756.1, WP_066419785.1, WP_066412069.1, WP_066421407.1, WP_066417042.1, WP_066411344.1, WP_066410871.1, WP_066415520.1, WP_066420099.1, WP_066413020.1, WP_066412999.1, WP_084380232.1, WP_066420945.1, WP_066420127.1, WP_066411125.1, WP_066411559.1, WP_066414440.1, WP_066421698.1, WP_066419772.1, WP_066419459.1, WP_066421356.1, WP_066418176.1, WP_066414554.1, WP_066421944.1, WP_066420782.1, WP_066420793.1, WP_066413651.1, WP_066411069.1, WP_066414126.1, WP_066414721.1, WP_066419418.1, WP_066419425.1, WP_066420813.1